[NiFe] hydrogenase maturation in Muricomes intestini

Class: Protein modification. Proteins placed by automatic annotation (unreviewed entries).

Member. Genes: EDD59_105137 (A0A4R3KC14)
  C-terminal L-cysteinyl-[HypE protein] + carbamoyl phosphate + ATP + H2O = C-terminal S-carboxamide-L-cysteinyl-[HypE protein] + AMP + phosphate + diphosphate + H(+) [RHEA:55636]
